A KEGG organism pathway
Organism: Monodelphis domestica (gray short-tailed opossum) (Eukaryotes > Animals > Mammals > Didelphimorphia)
Projected from a reference pathway through KEGG orthologs, so not all of it need apply to this organism.

Reactions:
  Riboflavin => FMN. ATP + Riboflavin <=> ADP + FMN (R00549, EC 2.7.1.26). Catalysed by riboflavin kinase: RFK (100019592).
  FMN => FAD. ATP + FMN <=> Diphosphate + FAD (R00161, EC 2.7.7.2). Catalysed by FAD synthetase: FLAD1 (100021410).
  FMN => Riboflavin. FMN + H2O <=> Riboflavin + Orthophosphate (R00548, EC 3.1.3.2). Catalysed by tartrate-resistant acid phosphatase type 5: ACP5 (100010467); low molecular weight phosphotyrosine protein phosphatase: ACP1 (100616835); lysosomal acid phosphatase: ACP2 (100016194).
  Riboflavin => Reduced riboflavin. Reduced riboflavin + NADP+ <=> Riboflavin + NADPH + H+ (R05707, EC 1.5.1.30). Catalysed by biliverdin reductase / flavin reductase: BLVRB (100017892).
  FAD => FMN. FAD + H2O <=> AMP + FMN (R00160, EC 3.6.1.9). Catalysed by ectonucleotide pyrophosphatase/phosphodiesterase family member 1/3: ENPP1 (100031043), ENPP3 (100031034).
  FAD => FADH2. FAD + NADPH + H+ <=> FADH2 + NADP+ (R09520, EC 1.5.1.30). Catalysed by biliverdin reductase / flavin reductase: BLVRB.

Name of this pathway: Riboflavin metabolism - Monodelphis domestica (gray short-tailed opossum)
KEGG pathway mdo00740
Class: Metabolism > Metabolism of cofactors and vitamins
